Glycine biosynthesis in Chryseobacterium arachidis

Class: Amino-acid biosynthesis. Proteins placed by automatic annotation (unreviewed entries).

Sub-pathway: glycine from L-serine
Step 1 of 1: glycine hydroxymethyltransferase (EC 2.1.2.1). Genes: glyA (SAMN05443633_12160, A0A1M5M9T5)
  (6R)-5,10-methylene-5,6,7,8-tetrahydrofolate + glycine + H2O = (6S)-5,6,7,8-tetrahydrofolate + L-serine [RHEA:15481]
